One subsystem of AGORA2 Herbaspirillum huttiense subsp putei IAM 15032, a genome-scale metabolic model of Herbaspirillum huttiense subsp putei IAM 15032, version 2.01: 9 reactions and 9 genes.
Reactions are grouped by the subsystem they have in other AGORA2 strains.

1. Ferrochelatase, Cytosol
   Fe2+ + Protoporphyrin -> 2 proton + Protoheme  (cytoplasm)
   Genes: Herbaspirillum_huttiense_subsp_putei_IAM_15032__.RAST.CDS.3406

2. Heme O synthase, EC 2.5.1.-
   Farnesyl diphosphate + Water + Protoheme -> Heme O + Diphosphate  (cytoplasm)
   Genes: Herbaspirillum_huttiense_subsp_putei_IAM_15032__.RAST.CDS.4915

3. glutamate-1-semialdehyde aminotransferase, EC 5.4.3.8
   L-Glutamate 1-semialdehyde <-> 5-Amino-4-oxopentanoate  (cytoplasm)
   Genes: Herbaspirillum_huttiense_subsp_putei_IAM_15032__.RAST.CDS.2395

4. Porphobilinogen Synthase, EC 4.2.1.24
   2 5-Amino-4-oxopentanoate -> 2 Water + proton + Porphobilinogen  (cytoplasm)
   Genes: Herbaspirillum_huttiense_subsp_putei_IAM_15032__.RAST.CDS.1834

5. Hydroxymethylbilane Synthase, EC 2.5.1.61, 4.3.1.8
   Water + 4 Porphobilinogen -> Hydroxymethylbilane + 4 Ammonium  (cytoplasm)
   Genes: Herbaspirillum_huttiense_subsp_putei_IAM_15032__.RAST.CDS.3588

6. Uroporphyrinogen-Iii Synthase, EC 4.2.1.75
   Hydroxymethylbilane -> Water + Uroporphyrinogen III  (cytoplasm)
   Genes: Herbaspirillum_huttiense_subsp_putei_IAM_15032__.RAST.CDS.3590 or Herbaspirillum_huttiense_subsp_putei_IAM_15032__.RAST.CDS.3589

7. Uroporphyrinogen Decarboxylase (Uroporphyrinogen Iii), EC 4.1.1.37
   4 proton + Uroporphyrinogen III -> 4 Carbon dioxide + Coproporphyrinogen III  (cytoplasm)
   Genes: Herbaspirillum_huttiense_subsp_putei_IAM_15032__.RAST.CDS.5116

8. Coproporphyrinogen Oxidase (O2 Required), EC 1.3.3.3
   Coproporphyrinogen III + 2 proton + O2 -> 2 Carbon dioxide + 2 Water + Protoporphyrinogen IX  (cytoplasm)
   Genes: Herbaspirillum_huttiense_subsp_putei_IAM_15032__.RAST.CDS.4429

9. uroporphyrinogen decarboxylase (uroporphyrinogen I), EC 4.1.1.37
   UroporphyrinogenI + 4 proton -> 4 Carbon dioxide + Coproporphyrinogen I  (cytoplasm)
   Genes: Herbaspirillum_huttiense_subsp_putei_IAM_15032__.RAST.CDS.5116

Subsystem: Heme synthesis